Organism: Callorhinchus milii. Proteins placed by automatic annotation (unreviewed entries).

Sub-pathway: L-ascorbate from UDP-alpha-D-glucuronate
Step 4 of 4: L-gulonolactone oxidase (EC 1.1.3.8). Genes: V9KW47
  L-gulono-1,4-lactone + O2 = L-ascorbate + H2O2 + H(+) [RHEA:32363]

Pathway: L-ascorbate biosynthesis via UDP-alpha-D-glucuronate pathway (cofactor biosynthesis) in Callorhinchus milii.
